A KEGG organism pathway
Organism: Rhodoferax sediminis CHu59-6-5 (Prokaryotes > Bacteria > Betaproteobacteria > Rhodoferax)
Derived from the reference map by orthology, which does not show that the pathway is active here.

## Reaction sequence 1
Step 1: Acetyl-[acyl-carrier protein] + Malonyl-[acyl-carrier protein] => Acetoacetyl-[acp]. Acetyl-[acyl-carrier protein] + Malonyl-[acyl-carrier protein] <=> Acetoacetyl-[acp] + CO2 + Acyl-carrier protein (R04355, EC 2.3.1.179, 2.3.1.41). Catalysed by 3-oxoacyl-[acyl-carrier-protein] synthase I: EUB48_01160, EUB48_19970; 3-oxoacyl-[acyl-carrier-protein] synthase II: fabF (EUB48_17480).
Step 2: Acetoacetyl-[acp] <=> (3R)-3-Hydroxybutanoyl-[acyl-carrier protein]. (3R)-3-Hydroxybutanoyl-[acyl-carrier protein] + NADP+ <=> Acetoacetyl-[acp] + NADPH + H+ (R04533, EC 1.1.1.100). Catalysed by 3-oxoacyl-[acyl-carrier protein] reductase: fabG (EUB48_01175), EUB48_05435, EUB48_08155, EUB48_09640, EUB48_14965, EUB48_16260, fabG (EUB48_17490).
Step 3: (3R)-3-Hydroxybutanoyl-[acyl-carrier protein] <=> But-2-enoyl-[acyl-carrier protein]. (3R)-3-Hydroxybutanoyl-[acyl-carrier protein] <=> But-2-enoyl-[acyl-carrier protein] + H2O (R04428, EC 4.2.1.59). Catalysed by 3-hydroxyacyl-[acyl-carrier protein] dehydratase / trans-2-decenoyl-[acyl-carrier protein] isomerase: fabA (EUB48_19975); 3-hydroxyacyl-[acyl-carrier-protein] dehydratase: EUB48_01135, fabZ (EUB48_09290).
Step 4: But-2-enoyl-[acyl-carrier protein] <=> Butyryl-[acp]. Butyryl-[acp] + NAD+ <=> But-2-enoyl-[acyl-carrier protein] + NADH + H+ (R04429, EC 1.3.1.9). Catalysed by enoyl-[acyl-carrier protein] reductase I: fabI (EUB48_10170). Alternatively: Butyryl-[acp] + NADP+ <=> But-2-enoyl-[acyl-carrier protein] + NADPH + H+ (R04430, EC 1.3.1.10). Catalysed by enoyl-[acyl-carrier protein] reductase I: fabI.
Step 5: Butyryl-[acp] + Malonyl-[acyl-carrier protein] => 3-Oxohexanoyl-[acp]. Butyryl-[acp] + Malonyl-[acyl-carrier protein] <=> 3-Oxohexanoyl-[acp] + CO2 + Acyl-carrier protein (R04952, EC 2.3.1.179, 2.3.1.41). Catalysed by 3-oxoacyl-[acyl-carrier-protein] synthase I: EUB48_01160, EUB48_19970; 3-oxoacyl-[acyl-carrier-protein] synthase II: fabF.
Step 6: 3-Oxohexanoyl-[acp] <=> (3R)-3-Hydroxyhexanoyl-[acyl-carrier protein]. (3R)-3-Hydroxyhexanoyl-[acyl-carrier protein] + NADP+ <=> 3-Oxohexanoyl-[acp] + NADPH + H+ (R04953, EC 1.1.1.100). Catalysed by 3-oxoacyl-[acyl-carrier protein] reductase: fabG, EUB48_05435, EUB48_08155, EUB48_09640, EUB48_14965, EUB48_16260.
Step 7: (3R)-3-Hydroxyhexanoyl-[acyl-carrier protein] <=> trans-Hex-2-enoyl-[acp]. (3R)-3-Hydroxyhexanoyl-[acyl-carrier protein] <=> trans-Hex-2-enoyl-[acp] + H2O (R04954, EC 4.2.1.59). Catalysed by 3-hydroxyacyl-[acyl-carrier protein] dehydratase / trans-2-decenoyl-[acyl-carrier protein] isomerase: fabA; 3-hydroxyacyl-[acyl-carrier-protein] dehydratase: EUB48_01135, fabZ.
Step 8: trans-Hex-2-enoyl-[acp] <=> Hexanoyl-[acp]. Hexanoyl-[acp] + NAD+ <=> trans-Hex-2-enoyl-[acp] + NADH + H+ (R04955, EC 1.3.1.9). Catalysed by enoyl-[acyl-carrier protein] reductase I: fabI. Alternatively: Hexanoyl-[acp] + NADP+ <=> trans-Hex-2-enoyl-[acp] + NADPH + H+ (R04956, EC 1.3.1.10). Catalysed by enoyl-[acyl-carrier protein] reductase I: fabI.
Step 9: Hexanoyl-[acp] + Malonyl-[acyl-carrier protein] => 3-Oxooctanoyl-[acp]. Hexanoyl-[acp] + Malonyl-[acyl-carrier protein] <=> 3-Oxooctanoyl-[acp] + CO2 + Acyl-carrier protein (R04957, EC 2.3.1.179, 2.3.1.41). Catalysed by 3-oxoacyl-[acyl-carrier-protein] synthase I: EUB48_01160, EUB48_19970; 3-oxoacyl-[acyl-carrier-protein] synthase II: fabF.
Step 10: 3-Oxooctanoyl-[acp] <=> (3R)-3-Hydroxyoctanoyl-[acyl-carrier protein]. (3R)-3-Hydroxyoctanoyl-[acyl-carrier protein] + NADP+ <=> 3-Oxooctanoyl-[acp] + NADPH + H+ (R04536, EC 1.1.1.100). Catalysed by 3-oxoacyl-[acyl-carrier protein] reductase: fabG, EUB48_05435, EUB48_08155, EUB48_09640, EUB48_14965, EUB48_16260.
Step 11: (3R)-3-Hydroxyoctanoyl-[acyl-carrier protein] <=> trans-Oct-2-enoyl-[acp]. (3R)-3-Hydroxyoctanoyl-[acyl-carrier protein] <=> trans-Oct-2-enoyl-[acp] + H2O (R04537, EC 4.2.1.59). Catalysed by 3-hydroxyacyl-[acyl-carrier protein] dehydratase / trans-2-decenoyl-[acyl-carrier protein] isomerase: fabA; 3-hydroxyacyl-[acyl-carrier-protein] dehydratase: EUB48_01135, fabZ.
Step 12: trans-Oct-2-enoyl-[acp] <=> Octanoyl-[acp]. Octanoyl-[acp] + NAD+ <=> trans-Oct-2-enoyl-[acp] + NADH + H+ (R04958, EC 1.3.1.9). Catalysed by enoyl-[acyl-carrier protein] reductase I: fabI. Alternatively: Octanoyl-[acp] + NADP+ <=> trans-Oct-2-enoyl-[acp] + NADPH + H+ (R04959, EC 1.3.1.10). Catalysed by enoyl-[acyl-carrier protein] reductase I: fabI.
Step 13: Octanoyl-[acp] + Malonyl-[acyl-carrier protein] => 3-Oxodecanoyl-[acp]. Octanoyl-[acp] + Malonyl-[acyl-carrier protein] <=> 3-Oxodecanoyl-[acp] + CO2 + Acyl-carrier protein (R04960, EC 2.3.1.179, 2.3.1.41). Catalysed by 3-oxoacyl-[acyl-carrier-protein] synthase I: EUB48_01160, EUB48_19970; 3-oxoacyl-[acyl-carrier-protein] synthase II: fabF.
Step 14: 3-Oxodecanoyl-[acp] <=> (3R)-3-Hydroxydecanoyl-[acyl-carrier protein]. (3R)-3-Hydroxydecanoyl-[acyl-carrier protein] + NADP+ <=> 3-Oxodecanoyl-[acp] + NADPH (R04534, EC 1.1.1.100). Catalysed by 3-oxoacyl-[acyl-carrier protein] reductase: fabG, EUB48_05435, EUB48_08155, EUB48_09640, EUB48_14965, EUB48_16260.
Step 15: (3R)-3-Hydroxydecanoyl-[acyl-carrier protein] <=> trans-Dec-2-enoyl-[acp]. (3R)-3-Hydroxydecanoyl-[acyl-carrier protein] <=> trans-Dec-2-enoyl-[acp] + H2O (R04535, EC 4.2.1.59). Catalysed by 3-hydroxyacyl-[acyl-carrier protein] dehydratase / trans-2-decenoyl-[acyl-carrier protein] isomerase: fabA; 3-hydroxyacyl-[acyl-carrier-protein] dehydratase: EUB48_01135, fabZ.
Step 16: trans-Dec-2-enoyl-[acp] <=> Decanoyl-[acp]. Decanoyl-[acp] + NAD+ <=> trans-Dec-2-enoyl-[acp] + NADH + H+ (R04961, EC 1.3.1.9). Catalysed by enoyl-[acyl-carrier protein] reductase I: fabI. Alternatively: Decanoyl-[acp] + NADP+ <=> trans-Dec-2-enoyl-[acp] + NADPH + H+ (R04962, EC 1.3.1.10). Catalysed by enoyl-[acyl-carrier protein] reductase I: fabI.
Step 17: Decanoyl-[acp] + Malonyl-[acyl-carrier protein] => 3-Oxododecanoyl-[acp]. Decanoyl-[acp] + Malonyl-[acyl-carrier protein] <=> 3-Oxododecanoyl-[acp] + CO2 + Acyl-carrier protein (R04963, EC 2.3.1.179, 2.3.1.41). Catalysed by 3-oxoacyl-[acyl-carrier-protein] synthase I: EUB48_01160, EUB48_19970; 3-oxoacyl-[acyl-carrier-protein] synthase II: fabF.
Step 18: 3-Oxododecanoyl-[acp] <=> (3R)-3-Hydroxydodecanoyl-[acyl-carrier protein]. (3R)-3-Hydroxydodecanoyl-[acyl-carrier protein] + NADP+ <=> 3-Oxododecanoyl-[acp] + NADPH + H+ (R04964, EC 1.1.1.100). Catalysed by 3-oxoacyl-[acyl-carrier protein] reductase: fabG, EUB48_05435, EUB48_08155, EUB48_09640, EUB48_14965, EUB48_16260.
Step 19: (3R)-3-Hydroxydodecanoyl-[acyl-carrier protein] <=> trans-Dodec-2-enoyl-[acp]. (3R)-3-Hydroxydodecanoyl-[acyl-carrier protein] <=> trans-Dodec-2-enoyl-[acp] + H2O (R04965, EC 4.2.1.59). Catalysed by 3-hydroxyacyl-[acyl-carrier protein] dehydratase / trans-2-decenoyl-[acyl-carrier protein] isomerase: fabA; 3-hydroxyacyl-[acyl-carrier-protein] dehydratase: EUB48_01135, fabZ.
Step 20: trans-Dodec-2-enoyl-[acp] <=> Dodecanoyl-[acyl-carrier protein]. Dodecanoyl-[acyl-carrier protein] + NAD+ <=> trans-Dodec-2-enoyl-[acp] + NADH + H+ (R04724, EC 1.3.1.9). Catalysed by enoyl-[acyl-carrier protein] reductase I: fabI. Alternatively: Dodecanoyl-[acyl-carrier protein] + NADP+ <=> trans-Dodec-2-enoyl-[acp] + NADPH + H+ (R04725, EC 1.3.1.10). Catalysed by enoyl-[acyl-carrier protein] reductase I: fabI.
Step 21: Dodecanoyl-[acyl-carrier protein] + Malonyl-[acyl-carrier protein] => 3-Oxotetradecanoyl-[acp]. Dodecanoyl-[acyl-carrier protein] + Malonyl-[acyl-carrier protein] <=> 3-Oxotetradecanoyl-[acp] + CO2 + Acyl-carrier protein (R04726, EC 2.3.1.179, 2.3.1.41). Catalysed by 3-oxoacyl-[acyl-carrier-protein] synthase I: EUB48_01160, EUB48_19970; 3-oxoacyl-[acyl-carrier-protein] synthase II: fabF.
Step 22: 3-Oxotetradecanoyl-[acp] <=> (3R)-3-Hydroxytetradecanoyl-[acyl-carrier protein]. (3R)-3-Hydroxytetradecanoyl-[acyl-carrier protein] + NADP+ <=> 3-Oxotetradecanoyl-[acp] + NADPH + H+ (R04566, EC 1.1.1.100). Catalysed by 3-oxoacyl-[acyl-carrier protein] reductase: fabG, EUB48_05435, EUB48_08155, EUB48_09640, EUB48_14965, EUB48_16260.
Step 23: (3R)-3-Hydroxytetradecanoyl-[acyl-carrier protein] <=> trans-Tetradec-2-enoyl-[acp]. (3R)-3-Hydroxytetradecanoyl-[acyl-carrier protein] <=> trans-Tetradec-2-enoyl-[acp] + H2O (R04568, EC 4.2.1.59). Catalysed by 3-hydroxyacyl-[acyl-carrier protein] dehydratase / trans-2-decenoyl-[acyl-carrier protein] isomerase: fabA; 3-hydroxyacyl-[acyl-carrier-protein] dehydratase: EUB48_01135, fabZ.
Step 24: trans-Tetradec-2-enoyl-[acp] <=> Tetradecanoyl-[acp]. Tetradecanoyl-[acp] + NAD+ <=> trans-Tetradec-2-enoyl-[acp] + NADH + H+ (R04966, EC 1.3.1.9). Catalysed by enoyl-[acyl-carrier protein] reductase I: fabI. Alternatively: Tetradecanoyl-[acp] + NADP+ <=> trans-Tetradec-2-enoyl-[acp] + NADPH + H+ (R04967, EC 1.3.1.10). Catalysed by enoyl-[acyl-carrier protein] reductase I: fabI.
Step 25: Tetradecanoyl-[acp] + Malonyl-[acyl-carrier protein] => 3-Oxohexadecanoyl-[acp]. Tetradecanoyl-[acp] + Malonyl-[acyl-carrier protein] <=> 3-Oxohexadecanoyl-[acp] + CO2 + Acyl-carrier protein (R04968, EC 2.3.1.179, 2.3.1.41). Catalysed by 3-oxoacyl-[acyl-carrier-protein] synthase I: EUB48_01160, EUB48_19970; 3-oxoacyl-[acyl-carrier-protein] synthase II: fabF.
Step 26: 3-Oxohexadecanoyl-[acp] <=> (3R)-3-Hydroxypalmitoyl-[acyl-carrier protein]. (3R)-3-Hydroxypalmitoyl-[acyl-carrier protein] + NADP+ <=> 3-Oxohexadecanoyl-[acp] + NADPH + H+ (R04543, EC 1.1.1.100). Catalysed by 3-oxoacyl-[acyl-carrier protein] reductase: fabG, EUB48_05435, EUB48_08155, EUB48_09640, EUB48_14965, EUB48_16260.
Step 27: (3R)-3-Hydroxypalmitoyl-[acyl-carrier protein] <=> trans-Hexadec-2-enoyl-[acp]. (3R)-3-Hydroxypalmitoyl-[acyl-carrier protein] <=> trans-Hexadec-2-enoyl-[acp] + H2O (R04544, EC 4.2.1.59). Catalysed by 3-hydroxyacyl-[acyl-carrier protein] dehydratase / trans-2-decenoyl-[acyl-carrier protein] isomerase: fabA; 3-hydroxyacyl-[acyl-carrier-protein] dehydratase: EUB48_01135, fabZ.
Step 28: trans-Hexadec-2-enoyl-[acp] <=> Hexadecanoyl-[acp]. Hexadecanoyl-[acp] + NAD+ <=> trans-Hexadec-2-enoyl-[acp] + NADH + H+ (R04969, EC 1.3.1.9). Catalysed by enoyl-[acyl-carrier protein] reductase I: fabI. Alternatively: Hexadecanoyl-[acp] + NADP+ <=> trans-Hexadec-2-enoyl-[acp] + NADPH + H+ (R04970, EC 1.3.1.10). Catalysed by enoyl-[acyl-carrier protein] reductase I: fabI.

## Reaction sequence 2 (genes listed for only part of it)
Step 1: Acetyl-CoA <=> Malonyl-CoA. ATP + Acetyl-CoA + HCO3- <=> ADP + Orthophosphate + Malonyl-CoA (R00742, EC 6.4.1.2). Catalysed by acetyl-CoA carboxylase, biotin carboxylase subunit: accC (EUB48_18255); acetyl-CoA carboxylase carboxyl transferase subunit alpha: EUB48_07800; acetyl-CoA carboxylase carboxyl transferase subunit beta: EUB48_17380; acetyl-CoA carboxylase biotin carboxyl carrier protein: EUB48_18260.
Step 2: Malonyl-CoA => Malonyl-[acyl-carrier protein]. Malonyl-CoA + Acyl-carrier protein <=> CoA + Malonyl-[acyl-carrier protein] (R01626, EC 2.3.1.39). Catalysed by [acyl-carrier-protein] S-malonyltransferase: fabD (EUB48_17495).
Step 3: From the substrate of step 1: Acetyl-CoA => Acetyl-[acyl-carrier protein]. Reaction R01624. No gene is listed for this step.
Step 4: Acetyl-[acyl-carrier protein] + Malonyl-[acyl-carrier protein] => Acetoacetyl-[acp]. Reaction R04355 (EUB48_01160, EUB48_19970, fabF), as in step 1 of reaction sequence 1.
- Alternative to steps 3-4: Acetyl-CoA + Malonyl-[acyl-carrier protein] => Acetoacetyl-[acp]. Acetyl-CoA + Malonyl-[acyl-carrier protein] <=> Acetoacetyl-[acp] + CoA + CO2 (R10707, EC 2.3.1.180). Catalysed by 3-oxoacyl-[acyl-carrier-protein] synthase III: EUB48_17500.

## Further reactions
- Hexadecanoic acid => Palmitoyl-CoA. ATP + Hexadecanoic acid + CoA <=> AMP + Palmitoyl-CoA + Diphosphate (R01280, EC 6.2.1.3). Catalysed by long-chain-fatty-acid---CoA ligase: EUB48_00980, EUB48_01875, EUB48_14375, EUB48_18615, EUB48_19275.
- Acyl-[acyl-carrier protein] + Malonyl-[acyl-carrier protein] => 3-Oxoacyl-[acyl-carrier protein]. Acyl-[acyl-carrier protein] + Malonyl-[acyl-carrier protein] <=> 3-Oxoacyl-[acyl-carrier protein] + CO2 + Acyl-carrier protein (R02768, EC 2.3.1.179, 2.3.1.41). Catalysed by 3-oxoacyl-[acyl-carrier-protein] synthase I: EUB48_01160, EUB48_19970; 3-oxoacyl-[acyl-carrier-protein] synthase II: fabF.
- 3-Oxoacyl-[acyl-carrier protein] <=> (3R)-3-Hydroxyacyl-[acyl-carrier protein]. (3R)-3-Hydroxyacyl-[acyl-carrier protein] + NADP+ <=> 3-Oxoacyl-[acyl-carrier protein] + NADPH + H+ (R02767, EC 1.1.1.100). Catalysed by 3-oxoacyl-[acyl-carrier protein] reductase: fabG, EUB48_05435, EUB48_08155, EUB48_09640, EUB48_14965, EUB48_16260.
- (3R)-3-Hydroxyacyl-[acyl-carrier protein] <=> trans-2,3-Dehydroacyl-[acyl-carrier protein]. (3R)-3-Hydroxyacyl-[acyl-carrier protein] <=> trans-2,3-Dehydroacyl-[acyl-carrier protein] + H2O (R10208, EC 4.2.1.59). Catalysed by 3-hydroxyacyl-[acyl-carrier protein] dehydratase / trans-2-decenoyl-[acyl-carrier protein] isomerase: fabA; 3-hydroxyacyl-[acyl-carrier-protein] dehydratase: EUB48_01135, fabZ.
- trans-2,3-Dehydroacyl-[acyl-carrier protein] <=> Acyl-[acyl-carrier protein]. Acyl-[acyl-carrier protein] + NAD+ <=> trans-2,3-Dehydroacyl-[acyl-carrier protein] + NADH + H+ (R01403, EC 1.3.1.9). Catalysed by enoyl-[acyl-carrier protein] reductase I: fabI.
- trans-2,3-Dehydroacyl-[acyl-carrier protein] <=> Acyl-[acyl-carrier protein]. Acyl-[acyl-carrier protein] + NADP+ <=> trans-2,3-Dehydroacyl-[acyl-carrier protein] + NADPH + H+ (R01404, EC 1.3.1.10). Catalysed by enoyl-[acyl-carrier protein] reductase I: fabI.
- Hexadecanoyl-[acp] + Malonyl-[acyl-carrier protein] => 3-Oxostearoyl-[acp]. Hexadecanoyl-[acp] + Malonyl-[acyl-carrier protein] <=> 3-Oxostearoyl-[acp] + Acyl-carrier protein + CO2 (R07762, EC 2.3.1.179, 2.3.1.41). Catalysed by 3-oxoacyl-[acyl-carrier-protein] synthase I: EUB48_01160, EUB48_19970; 3-oxoacyl-[acyl-carrier-protein] synthase II: fabF.
- 3-Oxostearoyl-[acp] <=> (3R)-3-Hydroxyoctadecanoyl-[acyl-carrier protein]. 3-Oxostearoyl-[acp] + NADPH + H+ <=> (3R)-3-Hydroxyoctadecanoyl-[acyl-carrier protein] + NADP+ (R07763, EC 1.1.1.100). Catalysed by 3-oxoacyl-[acyl-carrier protein] reductase: fabG, EUB48_05435, EUB48_08155, EUB48_09640, EUB48_14965, EUB48_16260.
- (3R)-3-Hydroxyoctadecanoyl-[acyl-carrier protein] <=> (2E)-Octadecenoyl-[acp]. (3R)-3-Hydroxyoctadecanoyl-[acyl-carrier protein] <=> (2E)-Octadecenoyl-[acp] + H2O (R07764, EC 2.3.1.-, 4.2.1.-). Catalysed by 3-hydroxyacyl-[acyl-carrier-protein] dehydratase: EUB48_01135, fabZ.
- (2E)-Octadecenoyl-[acp] <=> Octadecanoyl-[acyl-carrier protein]. (2E)-Octadecenoyl-[acp] + NADH + H+ <=> Octadecanoyl-[acyl-carrier protein] + NAD+ (R07765, EC 1.3.1.9). Catalysed by enoyl-[acyl-carrier protein] reductase I: fabI.
- trans-Dec-2-enoyl-[acp] <=> cis-Dec-3-enoyl-[acp] (R07639, EC 5.3.3.14). Catalysed by 3-hydroxyacyl-[acyl-carrier protein] dehydratase / trans-2-decenoyl-[acyl-carrier protein] isomerase: fabA.
- Long-chain fatty acid => Long-chain acyl-CoA. ATP + Long-chain fatty acid + CoA <=> AMP + Diphosphate + Long-chain acyl-CoA (R00390, EC 6.2.1.3). Catalysed by long-chain-fatty-acid---CoA ligase: EUB48_00980, EUB48_01875, EUB48_14375, EUB48_18615, EUB48_19275.

## Other genes on the map
- EUB48_01120: acyl carrier protein [K02078]
- EUB48_04240: acyl carrier protein [K02078]
- EUB48_17485: acyl carrier protein [K02078]

Name of this pathway: Fatty acid biosynthesis - Rhodoferax sediminis CHu59-6-5
KEGG pathway rhf00061
Class: Metabolism > Lipid metabolism

## Modules complete in this genome
- beta-Oxidation, acyl-CoA synthesis (M00086)
- Fatty acid biosynthesis, initiation (M00082)
- Fatty acid biosynthesis, elongation (M00083)
